# Thiamine metabolism - Halalkaliarchaeum desulfuricum
KEGG pathway hdf00730
Organism: Halalkaliarchaeum desulfuricum (Prokaryotes > Archaea > Methanobacteriota > Halalkaliarchaeum)
The steps and any description are KEGG's general ones. This genome's genes are matched to them by orthology.
Class: Metabolism > Metabolism of cofactors and vitamins

Thiamine biosynthesis, archaea, AIR (+ NAD+) => TMP/TPP (module M00896, partly present)
Step 1: Glycine + NAD+ => ADP-5-ethyl-4-methylthiazole-2-carboxylate. NAD+ + Glycine + Hydrogen sulfide <=> Nicotinamide + ADP-5-ethyl-4-methylthiazole-2-carboxylate + 3 H2O (R12026, EC 2.4.2.59). Catalysed by sulfide-dependent adenosine diphosphate thiazole synthase: thi4 (AArcSl_1355).
Step 2: ADP-5-ethyl-4-methylthiazole-2-carboxylate => 2-(2-Carboxy-4-methylthiazol-5-yl)ethyl phosphate. Reaction R10711. No gene is listed for this step.
Step 3: New starting compound: Aminoimidazole ribotide => 4-Amino-2-methyl-5-(phosphooxymethyl)pyrimidine. Reaction R03472. No gene is listed for this step.
Step 4: 4-Amino-2-methyl-5-(phosphooxymethyl)pyrimidine => 4-Amino-5-hydroxymethyl-2-methylpyrimidine diphosphate. ATP + 4-Amino-2-methyl-5-(phosphooxymethyl)pyrimidine <=> ADP + 4-Amino-5-hydroxymethyl-2-methylpyrimidine diphosphate (R04509, EC 2.7.4.7). Catalysed by hydroxymethylpyrimidine kinase / phosphomethylpyrimidine kinase / thiamine-phosphate diphosphorylase: thiDN (AArcSl_2693).
Step 5: 4-Amino-5-hydroxymethyl-2-methylpyrimidine diphosphate + 2-(2-Carboxy-4-methylthiazol-5-yl)ethyl phosphate => Thiamin monophosphate. 4-Amino-5-hydroxymethyl-2-methylpyrimidine diphosphate + 2-(2-Carboxy-4-methylthiazol-5-yl)ethyl phosphate <=> Thiamin monophosphate + Diphosphate + CO2 (R10712, EC 2.5.1.3). Catalysed by hydroxymethylpyrimidine kinase / phosphomethylpyrimidine kinase / thiamine-phosphate diphosphorylase: thiDN.
Step 6: Thiamin monophosphate => Thiamin diphosphate. ATP + Thiamin monophosphate <=> ADP + Thiamin diphosphate (R00617, EC 2.7.4.16). Catalysed by thiamine-monophosphate kinase: thiL (AArcSl_1391).

Thiamine salvage pathway, HMP/HET => TMP (module M00899, partly present)
Step 1: 5-(2-Hydroxyethyl)-4-methylthiazole => 4-Methyl-5-(2-phosphooxyethyl)thiazole. Reaction R04448. No gene is listed for this step.
Step 2: New starting compound: 4-Amino-5-hydroxymethyl-2-methylpyrimidine => 4-Amino-2-methyl-5-(phosphooxymethyl)pyrimidine. ATP + 4-Amino-5-hydroxymethyl-2-methylpyrimidine <=> ADP + 4-Amino-2-methyl-5-(phosphooxymethyl)pyrimidine (R03471, EC 2.7.1.49). Catalysed by hydroxymethylpyrimidine kinase / phosphomethylpyrimidine kinase / thiamine-phosphate diphosphorylase: thiDN.
Step 3: 4-Amino-2-methyl-5-(phosphooxymethyl)pyrimidine => 4-Amino-5-hydroxymethyl-2-methylpyrimidine diphosphate. Reaction R04509 (thiDN), as in step 4 of module M00896.
Step 4: 4-Amino-5-hydroxymethyl-2-methylpyrimidine diphosphate + 4-Methyl-5-(2-phosphooxyethyl)thiazole => Thiamin monophosphate. 4-Amino-5-hydroxymethyl-2-methylpyrimidine diphosphate + 4-Methyl-5-(2-phosphooxyethyl)thiazole <=> Diphosphate + Thiamin monophosphate (R03223, EC 2.5.1.3). Catalysed by hydroxymethylpyrimidine kinase / phosphomethylpyrimidine kinase / thiamine-phosphate diphosphorylase: thiDN.

Further reactions
  Adenylyl-[sulfur-carrier protein] => Thiocarboxy-[sulfur-carrier protein]. [Enzyme]-S-sulfanylcysteine + Adenylyl-[sulfur-carrier protein] + Reduced acceptor <=> AMP + Thiocarboxy-[sulfur-carrier protein] + [Enzyme]-cysteine + Acceptor (R07461, EC 2.8.1.4). Catalysed by tRNA uracil 4-sulfurtransferase: thiI (AArcSl_1417).
  Thiamin diphosphate => Thiamin triphosphate. Thiamin diphosphate + ADP <=> Thiamin triphosphate + AMP (R11319, EC 2.7.4.3). Catalysed by adenylate kinase: adkA (AArcSl_0401), adk (AArcSl_2106).
  [Enzyme]-cysteine + L-Cysteine => [Enzyme]-S-sulfanylcysteine. [Enzyme]-cysteine + L-Cysteine <=> [Enzyme]-S-sulfanylcysteine + L-Alanine (R07460, EC 2.8.1.7). Catalysed by cysteine desulfurase: iscS (AArcSl_2896).
